Organism: Jeotgalicoccus saudimassiliensis. Proteins placed by automatic annotation (unreviewed entries).

Member: molybdopterin molybdotransferase (EC 2.10.1.1). Genes: moeA (BN1048_00089, A0A078LY82)
  adenylyl-molybdopterin + molybdate = Mo-molybdopterin + AMP + H(+) [RHEA:35047]
Member: GTP 3',8-cyclase (EC 4.1.99.22). Genes: moaA (BN1048_00094, A0A078LY87)
  GTP + AH2 + S-adenosyl-L-methionine = (8S)-3',8-cyclo-7,8-dihydroguanosine 5'-triphosphate + 5'-deoxyadenosine + L-methionine + A + H(+) [RHEA:49576]
Member: cyclic pyranopterin monophosphate synthase (EC 4.6.1.17). Genes: moaC (BN1048_00088, A0A078LYA4)
  (8S)-3',8-cyclo-7,8-dihydroguanosine 5'-triphosphate = cyclic pyranopterin phosphate + diphosphate [RHEA:49580]
Other members. Genes: moaB (BN1048_00087, A0A078LUV8)

Pathway: molybdopterin biosynthesis (cofactor biosynthesis) in Jeotgalicoccus saudimassiliensis.
